Organism: Egibacter rhizosphaerae EGI 80759, genome GCF_004322855.1 (Actinomycetota); 7 of 10 orthologous groups of one pathway present.

- AcoB, Pyruvate/2-oxoglutarate/acetoin dehydrogenase complex, dehydrogenase (E1) component, beta subunit (COG0022; EC 1.2.4.1): ER308_RS05360 (WP_131154026.1, 332 aa), ER308_RS15880 (WP_131155901.1, 324 aa)
  N(6)-[(R)-lipoyl]-L-lysyl-[protein] + pyruvate + H(+) = N(6)-[(R)-S(8)-acetyldihydrolipoyl]-L-lysyl-[protein] + CO2
- AceF, Pyruvate/2-oxoglutarate dehydrogenase complex, dihydrolipoamide acyltransferase (E2) component (COG0508; EC 2.3.1.12): ER308_RS00655 (WP_240732149.1, 563 aa), ER308_RS05355 (WP_131154025.1, 466 aa), ER308_RS07495 (WP_131154407.1, 1246 aa)
  N(6)-[(R)-dihydrolipoyl]-L-lysyl-[protein] + acetyl-CoA = N(6)-[(R)-S(8)-acetyldihydrolipoyl]-L-lysyl-[protein] + CoA
- PorA, Pyruvate:ferredoxin oxidoreductase or related 2-oxoacid:ferredoxin oxidoreductase, alpha subunit (COG0674; EC 1.2.7.1): ER308_RS00630 (WP_131153221.1, 635 aa), ER308_RS10370 (WP_131154921.1, 590 aa)
  2 oxidized [2Fe-2S]-[ferredoxin] + pyruvate + CoA = 2 reduced [2Fe-2S]-[ferredoxin] + acetyl-CoA + CO2 + H(+)
- PorB, Pyruvate:ferredoxin oxidoreductase or related 2-oxoacid:ferredoxin oxidoreductase, beta subunit (COG1013; EC 1.2.7.1): ER308_RS00625 (WP_240731897.1, 352 aa), ER308_RS10365 (WP_131154920.1, 296 aa)
  2 oxidized [2Fe-2S]-[ferredoxin] + pyruvate + CoA = 2 reduced [2Fe-2S]-[ferredoxin] + acetyl-CoA + CO2 + H(+)
- PorG, Pyruvate:ferredoxin oxidoreductase or related 2-oxoacid:ferredoxin oxidoreductase, gamma subunit (COG1014; EC 1.2.7.1): ER308_RS00630 (WP_131153221.1, 635 aa), ER308_RS10370 (WP_131154921.1, 590 aa)
  2 oxidized [2Fe-2S]-[ferredoxin] + pyruvate + CoA = 2 reduced [2Fe-2S]-[ferredoxin] + acetyl-CoA + CO2 + H(+)
- AcoA, TPP-dependent pyruvate or acetoin dehydrogenase subunit alpha (COG1071; EC 1.2.4.1): ER308_RS05365 (WP_165491838.1, 380 aa), ER308_RS15875 (WP_131155900.1, 334 aa)
  N(6)-[(R)-lipoyl]-L-lysyl-[protein] + pyruvate + H(+) = N(6)-[(R)-S(8)-acetyldihydrolipoyl]-L-lysyl-[protein] + CO2
- AceE, Pyruvate dehydrogenase complex, dehydrogenase (E1) component (COG2609; EC 1.2.4.1): ER308_RS00240 (WP_240732145.1, 904 aa), ER308_RS12665 (WP_131155329.1, 783 aa)
  N(6)-[(R)-lipoyl]-L-lysyl-[protein] + pyruvate + H(+) = N(6)-[(R)-S(8)-acetyldihydrolipoyl]-L-lysyl-[protein] + CO2
Not found in this genome: PorD (COG1144), PflD (COG1882), PDC1 (COG3961)

Pathway or system: Pyruvate oxidation.
